Fatty acid elongation - Carex rostrata (bottle sedge)
KEGG pathway crot00062
Organism: Carex rostrata (bottle sedge) (Eukaryotes > Plants > Monocots > Sedge family)
The steps and any description are KEGG's general ones. This genome's genes are matched to them by orthology.
Only part of this genome's gene assignments is listed here.
Class: Metabolism > Lipid metabolism

Reactions
- trans-2,3-Dehydroacyl-CoA => Acyl-CoA. Acyl-CoA + NADP+ <=> trans-2,3-Dehydroacyl-CoA + NADPH + H+ (R07162, EC 1.3.1.38). Catalysed by mitochondrial enoyl-[acyl-carrier protein] reductase / trans-2-enoyl-CoA reductase: 144574979.
- trans-Hex-2-enoyl-CoA => Hexanoyl-CoA. trans-Hex-2-enoyl-CoA + NADPH + H+ <=> Hexanoyl-CoA + NADP+ (R06985, EC 1.3.1.38). Catalysed by mitochondrial enoyl-[acyl-carrier protein] reductase / trans-2-enoyl-CoA reductase: 144574979.
- trans-Oct-2-enoyl-CoA => Octanoyl-CoA. Octanoyl-CoA + NADP+ <=> trans-Oct-2-enoyl-CoA + NADPH + H+ (R03776, EC 1.3.1.38). Catalysed by mitochondrial enoyl-[acyl-carrier protein] reductase / trans-2-enoyl-CoA reductase: 144574979.
- trans-Dec-2-enoyl-CoA => Decanoyl-CoA. Decanoyl-CoA + NADP+ <=> trans-Dec-2-enoyl-CoA + NADPH + H+ (R04753, EC 1.3.1.38). Catalysed by mitochondrial enoyl-[acyl-carrier protein] reductase / trans-2-enoyl-CoA reductase: 144574979.
- 2-trans-Dodecenoyl-CoA => Lauroyl-CoA. Lauroyl-CoA + NADP+ <=> 2-trans-Dodecenoyl-CoA + NADPH + H+ (R03856, EC 1.3.1.38). Catalysed by mitochondrial enoyl-[acyl-carrier protein] reductase / trans-2-enoyl-CoA reductase: 144574979.
- trans-Tetradec-2-enoyl-CoA => Tetradecanoyl-CoA. Tetradecanoyl-CoA + NADP+ <=> trans-Tetradec-2-enoyl-CoA + NADPH + H+ (R03989, EC 1.3.1.38). Catalysed by mitochondrial enoyl-[acyl-carrier protein] reductase / trans-2-enoyl-CoA reductase: 144574979.
- trans-Hexadec-2-enoyl-CoA => Palmitoyl-CoA. Palmitoyl-CoA + NADP+ <=> trans-Hexadec-2-enoyl-CoA + NADPH + H+ (R01278, EC 1.3.1.38). Catalysed by mitochondrial enoyl-[acyl-carrier protein] reductase / trans-2-enoyl-CoA reductase: 144574979.
- Palmitoyl-CoA => Hexadecanoic acid. Palmitoyl-CoA + H2O <=> CoA + Hexadecanoic acid (R01274, EC 3.1.2.22). Catalysed by palmitoyl-protein thioesterase: 144551648.
- Very-long-chain (3R)-3-hydroxyacyl-CoA => Very-long-chain trans-2,3-dehydroacyl-CoA. Very-long-chain (3R)-3-hydroxyacyl-CoA <=> Very-long-chain trans-2,3-dehydroacyl-CoA + H2O (R10827, EC 4.2.1.134). Catalysed by very-long-chain (3R)-3-hydroxyacyl-CoA dehydratase: 144573238.
- Very-long-chain trans-2,3-dehydroacyl-CoA => Long-chain acyl-CoA. Very-long-chain acyl-CoA + NADP+ <=> Very-long-chain trans-2,3-dehydroacyl-CoA + NADPH + H+ (R10828, EC 1.3.1.93). Catalysed by very-long-chain enoyl-CoA reductase: CER10 (144555397).
